Organism: Oryza sativa japonica Nipponbare
Source: RiceCyc 3.0 (computationally predicted pathway/genome database)

Reaction steps:
1. sulfate + ATP => adenosine 5'-phosphosulfate + diphosphate (EC 2.7.7.4)
   enzyme: sulfate adenylyltransferase (ATP), encoded by LOC_Os04g02050.1 (LOC_OS04G02050.1), LOC_Os03g53230.1 (LOC_OS03G53230.1)
2. adenosine 5'-phosphosulfate + ATP => phosphoadenosine-5'-phosphosulfate + ADP (EC 2.7.1.25)
   no enzyme is linked to this step in the database
3. phosphoadenosine-5'-phosphosulfate + a reduced thioredoxin => sulfite + adenosine-3',5'-bisphosphate + a thioredoxin disulfide (EC 1.8.4.8)
   enzyme: phosphoadenylyl-sulfate reductase (thioredoxin), encoded by LOC_Os07g32570.1 (LOC_OS07G32570.1), LOC_Os01g15490.1 (LOC_OS01G15490.1)
4. sulfite + 3 NADPH => 3 H2O + 3 NADP+ + hydrogen sulfide (EC 1.8.1.2)
   no enzyme is linked to this step in the database

Genes (4): LOC_Os04g02050.1, LOC_Os03g53230.1, LOC_Os07g32570.1, LOC_Os01g15490.1

Pathway name: sulfate reduction I (assimilatory)

Identifier: SO4ASSIM-PWY
Pathway class: Sulfate reduction
Part of: superpathway of sulfur amino acid biosynthesis (Saccharomyces cerevisiae)
Linked pathways: hydrogen sulfide -> homocysteine biosynthesis -> cysteine biosynthesis I
Expected taxonomic range: Fungi; Bacteria
Evidence: computational
